A KEGG organism pathway
Organism: Dermatophagoides farinae (American house dust mite) (Eukaryotes > Animals > other Arthropods > Chelicerates)
Projected from a reference pathway through KEGG orthologs, so not all of it need apply to this organism.
Only part of this genome's gene assignments is listed here.

Genes:
124498007: serine palmitoyltransferase 3-like [K00654; EC 2.3.1.50]
124498870: serine palmitoyltransferase 2-like [K00654; EC 2.3.1.50]
124498962: serine palmitoyltransferase 2-like [K00654; EC 2.3.1.50]
Spt-I (124499355): serine palmitoyltransferase 1-like [K00654; EC 2.3.1.50]
GlcT (124491021): ceramide glucosyltransferase-B-like [K00720; EC 2.4.1.80]
124495234: lysosomal acid glucosylceramidase-like [K01201; EC 3.2.1.45]
124496235: LOW QUALITY PROTEIN: putative glucosylceramidase 1 [K01201; EC 3.2.1.45]
124496611: lysosomal acid glucosylceramidase-like [K01201; EC 3.2.1.45]
124493877: furin-like protease kpc-1 [K01349; EC 3.4.21.75]
124498793: histidine ammonia-lyase-like [K01745; EC 4.3.1.3]
Pp2A-29B (124495111): serine/threonine-protein phosphatase 2A regulatory subunit A [K03456]
124492663: serine/threonine-protein phosphatase 2A regulatory subunit B [K04354]
124491951: serine/threonine-protein phosphatase 2A catalytic subunit beta isoform [K04382; EC 3.1.3.16]
Kdsr (124497466): 3-ketodihydrosphingosine reductase-like [K04708; EC 1.1.1.102]
124491557: hemocyte protein-glutamine gamma-glutamyltransferase-like [K05619; EC 2.3.2.13]
Tg (124492558): annulin-like [K05619; EC 2.3.2.13]
pyd (124500215): tight junction protein 1 [K05701]
124494570: collagen type IV alpha [K06237]
Col4a1 (124494857): collagen type IV alpha [K06237]
LanA (124490544): laminin, alpha 3/5 [K06240]
124496970: prostasin [K08664; EC 3.4.21.-]
124494229: proprotein convertase subtilisin/kexin type 6 [K08672; EC 3.4.21.-]
124493338: long-chain fatty acid transport protein 4 isoform X1 [K08745; EC 6.2.1.-]
124493909: long-chain fatty acid transport protein 4 [K08745; EC 6.2.1.-]
124494176: long-chain fatty acid transport protein 4-like [K08745; EC 6.2.1.-]
124496323: elongation of very long chain fatty acids protein 7-like [K10247; EC 2.3.1.199]
124500558: elongation of very long chain fatty acids protein 1-like [K10247; EC 2.3.1.199]
124490172: uncharacterized protein LOC124490172 [K10249; EC 2.3.1.199]
124497939: elongation of very long chain fatty acids protein AAEL008004-like [K10249; EC 2.3.1.199]
124500194: elongation of very long chain fatty acids protein 4-like [K10249; EC 2.3.1.199]
124497988: dystonin-like [K10382]
124497884: serine/threonine-protein phosphatase 2A regulatory subunit B'' [K11583]
124491015: serine/threonine-protein phosphatase 2A 56 kDa regulatory subunit gamma isoform-like [K11584]
wdb (124491571): serine/threonine-protein phosphatase 2A 56 kDa regulatory subunit epsilon isoform-like [K11584]

This pathway is Cornified envelope formation - Dermatophagoides farinae (American house dust mite).
KEGG pathway dfr04382
Class: Organismal Systems > Development and regeneration
